Organism: Roseibium album. Proteins placed by automatic annotation (unreviewed entries).

Sub-pathway: XMP from IMP
Step 1 of 1: IMP dehydrogenase (EC 1.1.1.205). Genes: guaB (LA5096_05408, A0A0M7AZ12)
  IMP + NAD(+) + H2O = XMP + NADH + H(+) [RHEA:11708]

Pathway: XMP biosynthesis via de novo pathway (purine metabolism) in Roseibium album.
